Organism: Homo sapiens
Evidence: text mining, prediction, high-throughput screens or automatic expansion of pathway diagrams; not curated as such by hand

Text-mined or predicted regulation:
Transcription factors without a cited paper, each regulates transcription of [this gene product]: CTCF [ENCODE-proximal, PAZAR, DoRothEA confidence D]; EHF [ReMap, DoRothEA confidence D]; ELF1, TCF4, USF1 [ENCODE-proximal]; ESR1, MITF, TFAP2C [PAZAR, DoRothEA confidence D]

Target: MIEN1
Identifier: Q9BRT3
Protein name: Migration and invasion enhancer 1